Glutathione biosynthesis in Azospirillum doebereinerae

Class: Sulfur metabolism. Proteins placed by automatic annotation (unreviewed entries).

Sub-pathway: glutathione from L-cysteine and L-glutamate
Step 2 of 2: glutathione synthase (EC 6.3.2.3). Genes: gshB (EJ913_09055, A0A3S0X0I7)
  gamma-L-glutamyl-L-cysteine + glycine + ATP = glutathione + ADP + phosphate + H(+) [RHEA:13557]
